Organism: Oropetium thomaeum
Source: MapMan bin assignment (PLAZA 5.0)

Component TUG1 (1):
Ot_Chr5_g03000

Component GCP2 (1):
Ot_Chr6_g12027

Component GCP3 (1):
Ot_Chr2_g05738

Component GCP4 (1):
Ot_Chr5_g02985

Component GCP5 (1):
Ot_Chr10_g18166

Component GCP6 (1):
Ot_Chr6_g01406

Regulatory component GCP-WD/NEDD1 (1):
Ot_Chr2_g28200

MapMan bin: Cytoskeleton organisation > microtubular network > microtubule Tubulin heterodimer formation > gamma-Tubulin Ring Complex (gamma-TuRC)
Identifier: 20.1.2.1
Parent bin: Cytoskeleton organisation > microtubular network > microtubule Tubulin heterodimer formation
Child terms with annotated genes: Cytoskeleton organisation > microtubular network > microtubule Tubulin heterodimer formation > gamma-Tubulin Ring Complex (gamma-TuRC) > gamma tubulin component TUG1 (1); Cytoskeleton organisation > microtubular network > microtubule Tubulin heterodimer formation > gamma-Tubulin Ring Complex (gamma-TuRC) > component GCP2 (1); Cytoskeleton organisation > microtubular network > microtubule Tubulin heterodimer formation > gamma-Tubulin Ring Complex (gamma-TuRC) > component GCP3 (1); Cytoskeleton organisation > microtubular network > microtubule Tubulin heterodimer formation > gamma-Tubulin Ring Complex (gamma-TuRC) > component GCP4 (1); Cytoskeleton organisation > microtubular network > microtubule Tubulin heterodimer formation > gamma-Tubulin Ring Complex (gamma-TuRC) > component GCP5 (1); Cytoskeleton organisation > microtubular network > microtubule Tubulin heterodimer formation > gamma-Tubulin Ring Complex (gamma-TuRC) > component GCP6 (1); Cytoskeleton organisation > microtubular network > microtubule Tubulin heterodimer formation > gamma-Tubulin Ring Complex (gamma-TuRC) > regulatory component GCP-WD/NEDD1 (1)
